One subsystem of ecModel (Yeast-Species-GEMs, ec_Saccharomyces_cerevisiae_GEM), a genome-scale metabolic model of Saccharomyces cerevisiae S288C: 3 reactions and 3 genes.

1. aspartate kinase (No1)
   ATP + L-aspartate + 1.2237e-06 prot_P10869 => 4-phospho-L-aspartate + ADP  (cytoplasm)
   Genes: HOM3

2. aspartate-semialdehyde dehydrogenase (No1)
   4-phospho-L-aspartate + H+ + NADPH + 1.4635e-06 prot_P13663 => L-aspartate 4-semialdehyde + NADP(+) + phosphate  (cytoplasm)
   Genes: HOM2

3. sulfate adenylyltransferase (No1)
   ATP + H+ + sulphate + 0.00018643 prot_P08536 => 5'-adenylyl sulfate + diphosphate  (cytoplasm)
   Genes: MET3

Genes: HOM3, HOM2, MET3

Subsystem: Monobactam biosynthesis